# Protein homeostasis > proteolysis > serine-type peptidase activities > chloroplast Clp-type protease complex > adaptor component ClpS

Organism: Acer truncatum
Source: MapMan bin assignment (PLAZA 5.0)

Genes assigned to this bin (1):
- Atru.chr11.1333

Identifier: 19.4.2.9.6
Parent bin: Protein homeostasis > proteolysis > serine-type peptidase activities > chloroplast Clp-type protease complex
